External stimuli response > carbon dioxide
Solanum lycopersicum, MapMan bin assignment (MapMan store resource 539)

Identifier: 26.2
Parent bin: External stimuli response
Child terms with annotated genes: External stimuli response > carbon dioxide > sensing and signalling (8)

External stimuli response > carbon dioxide > sensing and signalling (8):
- Solyc08g079730
- LOC101268747 (serine/threonine-protein kinase 54-like)
- LOC101256600 (protein DETOXIFICATION 56-like)
- LOC101251143 (serine/threonine/tyrosine-protein kinase HT1-like)
- LOC101263506 (serine/threonine/tyrosine-protein kinase HT1)
- LOC101268620 (serine/threonine-protein kinase SRK2E)
- LOC101248565 (serine/threonine-protein kinase 52)
- LOC101257779 (serine/threonine-protein kinase 52)
